Organism: Rattus norvegicus (translated from human by orthology)
Evidence: text mining, prediction, high-throughput screens or automatic expansion of pathway diagrams; not curated as such by hand

Text-mined or predicted regulation:
1. A0A0G2JSI8 regulates transcription of [this gene product] [HTRIdb, ReMap, DoRothEA confidence D; PMID 20610535]
2. Transcription factors without a cited paper, each regulates transcription of [this gene product]: A0A0A0MY02, A0A8I5ZW83, A0A8I6AMA1, A0A8I6GBK7, A6HL66, A6KC47, A6KCI3, Ascl1, Atf7, Brf2, Cebpb, Esrra, Hinfp, Ikzf1, Jund, Kdm5b, Mafg, Max, Maz, Meis2, Myc, Myod1, Neurod1, Nfe2, Nfe2l2, Nr2f2, Nr3c1, Pgr, Pknox1, Q6MG87, Runx2, Sp4, Tcf12, Tfap2a, Tp53, Twist1, Zfp1007l1, Zfp263, Zfp273l-ps1, Zfp644 [ReMap, DoRothEA confidence D]; A0A8I5ZMQ8, Egr1, Esr1, Foxa1, Foxp1, Gata2, Mitf [PAZAR, DoRothEA confidence D]; B0BMU5, Irf9, Nfic [HOCOMOCO, ReMap, DoRothEA confidence C]; Ets1, Etv1 [ARACNe-GTEx, ReMap, DoRothEA confidence C]; Fos, Tfap2c [PAZAR, ReMap, DoRothEA confidence B]

Target: Nav1
Identifier: F1LYK3